A KEGG organism pathway
Organism: Candidatus Schneideria nysicola (Prokaryotes > Bacteria > Enterobacteria > Schneideria)
Genes are placed on KEGG's reference pathway by orthology. The organism may not use every step.

[Genes]
* dnaQ (KEC38_02530): DNA polymerase III subunit epsilon [K02342; EC 2.7.7.7]
* dnaE (KEC38_02710): DNA polymerase III subunit alpha [K02337; EC 2.7.7.7]
* dnaX (KEC38_01470): DNA polymerase III subunit gamma/tau [K02343; EC 2.7.7.7]
* KEC38_02030: hypothetical protein [K02341; EC 2.7.7.7]
* holA (KEC38_01965): DNA polymerase III subunit delta [K02340; EC 2.7.7.7]
* KEC38_00745: DNA polymerase III subunit beta [K02338; EC 2.7.7.7]
* dnaB (KEC38_01810): replicative DNA helicase [K02314; EC 5.6.2.3]
* dnaG (KEC38_01050): DNA primase [K02316; EC 2.7.7.101]
* ssb (KEC38_01975): single-stranded DNA-binding protein [K03111]
* rnhA (KEC38_02525): ribonuclease HI [K03469; EC 3.1.26.4]
* ligA (KEC38_01000): NAD-dependent DNA ligase LigA [K01972; EC 6.5.1.2]

This pathway is DNA replication - Candidatus Schneideria nysicola.
KEGG pathway sny03030
Class: Genetic Information Processing > Replication and repair
